Purine nucleoside salvage in Rhadina sibilatrix

Class: Purine metabolism. Proteins placed by automatic annotation (unreviewed entries).

Member: purine-nucleoside phosphorylase (EC 2.4.2.1). Genes: Pnp (RHASIB_R08738, A0A7L2NAU6)
  guanosine + phosphate = alpha-D-ribose 1-phosphate + guanine [RHEA:13233]
  inosine + phosphate = alpha-D-ribose 1-phosphate + hypoxanthine [RHEA:27646]
  2'-deoxyinosine + phosphate = 2-deoxy-alpha-D-ribose 1-phosphate + hypoxanthine [RHEA:27750]
  2'-deoxyguanosine + phosphate = 2-deoxy-alpha-D-ribose 1-phosphate + guanine [RHEA:27738]
